Methylocystis_hirsuta (SergioBordel/ModelsMethanotrophs): Fatty Acid Degradation
Organism: Methylocystis hirsuta
6 reactions and 10 genes.
The model file names no subsystems; reactions are grouped by the subsystem or pathway that their identifiers have in BiGG, VMH, KEGG or MetaCyc, so a group may be only a fragment of its pathway.

1. (S)-3-Hydroxybutanoyl-CoA:NAD+ oxidoreductase (rxn01451_c0), EC 1.1.1.211, 1.1.1.35
   NAD + (S)-3-Hydroxybutyryl-CoA <=> NADH + H+ + Acetoacetyl-CoA  (cytosol_0)
   Genes: 369798.4.peg.1840

2. Acetyl-CoA:acetyl-CoA C-acetyltransferase (rxn00178_c0), EC 2.3.1.9
   2 Acetyl-CoA => CoA + Acetoacetyl-CoA  (cytosol_0)
   Genes: 369798.4.peg.1395 or 369798.4.peg.1843 or 369798.4.peg.3326 or 369798.4.peg.1843 or 369798.4.peg.3326

3. primary_alcohol:NAD+ oxidoreductase (rxn05871_c0), EC 1.1.1.1, 1.1.1.71
   NAD + 1-Alcohol <=> NADH + H+ + RCHO  (cytosol_0)
   Genes: 369798.4.peg.2028 or 369798.4.peg.3801 or 369798.4.peg.2028 or 369798.4.peg.3801

4. (S)-3-Hydroxybutanoyl-CoA 3-epimerase (rxn02345_c0), EC 5.1.2.3
   (S)-3-Hydroxybutyryl-CoA <=> (R)-3-Hydroxybutanoyl-CoA  (cytosol_0)
   Genes: 369798.4.peg.1840

5. (S)-3-Hydroxybutanoyl-CoA hydro-lyase (rxn02167_c0), EC 4.2.1.-, 4.2.1.17, 4.2.1.55
   (S)-3-Hydroxybutyryl-CoA <=> H2O + Crotonyl-CoA  (cytosol_0)
   Genes: 369798.4.peg.2002 or 369798.4.peg.1412 or 369798.4.peg.3674 or 369798.4.peg.2002 or 369798.4.peg.1412 or 369798.4.peg.3674 or 369798.4.peg.2002 or 369798.4.peg.1412 or 369798.4.peg.3674 or 369798.4.peg.2002 or 369798.4.peg.1412 or 369798.4.peg.3674

6. Butanoyl-CoA:oxygen 2-oxidoreductase (rxn00872_c0), EC 1.3.3.6, 1.3.8.1, 1.3.99.-
   Crotonyl-CoA + FADH2 <=> FAD + H+ + Butyryl-CoA  (cytosol_0)
   Genes: 369798.4.peg.3333